A KEGG organism pathway
Organism: Anaerosinus gibii (Prokaryotes > Bacteria > other Bacillota > Anaerosinus)
Genes are placed on KEGG's reference pathway by orthology. The organism may not use every step.
Only part of this genome's gene assignments is listed here.

[Genes]
P3F81_07240: deoxyribonuclease IV [K01151; EC 3.1.21.2]
ligA (P3F81_04475): NAD-dependent DNA ligase LigA [K01972; EC 6.5.1.2]
polA (P3F81_07470): DNA polymerase I [K02335; EC 2.7.7.7]
mutY (P3F81_07910): A/G-specific adenine glycosylase [K03575; EC 3.2.2.31]
P3F81_11900: uracil-DNA glycosylase [K03648; EC 3.2.2.27]
recJ (P3F81_05665): single-stranded-DNA-specific exonuclease [K07462; EC 3.1.-.-]
mutM (P3F81_07465): DNA-formamidopyrimidine glycosylase [K10563; EC 3.2.2.23, 4.2.99.18]
nth (P3F81_04795): endonuclease III [K10773; EC 3.2.2.-, 4.2.99.18]

The pathway described above: Base excision repair - Anaerosinus gibii
KEGG pathway sgbi03410
Class: Genetic Information Processing > Replication and repair
